A KEGG organism pathway
Organism: Elaeis guineensis (African oil palm) (Eukaryotes > Plants > Monocots > Palm family)
Genes are placed on KEGG's reference pathway by orthology. The organism may not use every step.

Reaction sequence 1
1) GTP => 2,5-Diamino-6-(5-phospho-D-ribosylamino)pyrimidin-4(3H)-one. GTP + 4 H2O <=> Formate + 2,5-Diamino-6-(5-phospho-D-ribosylamino)pyrimidin-4(3H)-one + 2 Orthophosphate (R00425, EC 3.5.4.25). Catalysed by 3,4-dihydroxy 2-butanone 4-phosphate synthase / GTP cyclohydrolase II: 105045732, 105060549.
2) 2,5-Diamino-6-(5-phospho-D-ribosylamino)pyrimidin-4(3H)-one => 5-Amino-6-(5'-phosphoribosylamino)uracil. 2,5-Diamino-6-(5-phospho-D-ribosylamino)pyrimidin-4(3H)-one + H2O <=> 5-Amino-6-(5'-phosphoribosylamino)uracil + Ammonia (R03459, EC 3.5.4.26). Catalysed by diaminohydroxyphosphoribosylaminopyrimidine deaminase / 5-amino-6-(5-phosphoribosylamino)uracil reductase: 105034441, 105060084.
3) 5-Amino-6-(5'-phosphoribosylamino)uracil => 5-Amino-6-(5'-phospho-D-ribitylamino)uracil. 5-Amino-6-(5'-phospho-D-ribitylamino)uracil + NADP+ <=> 5-Amino-6-(5'-phosphoribosylamino)uracil + NADPH + H+ (R03458, EC 1.1.1.193). Catalysed by diaminohydroxyphosphoribosylaminopyrimidine deaminase / 5-amino-6-(5-phosphoribosylamino)uracil reductase: 105034441, 105060084.
4) 5-Amino-6-(5'-phospho-D-ribitylamino)uracil => 5-Amino-6-(1-D-ribitylamino)uracil. 5-Amino-6-(5'-phospho-D-ribitylamino)uracil + H2O <=> 5-Amino-6-(1-D-ribitylamino)uracil + Orthophosphate (R07280, EC 3.1.3.104). Catalysed by FMN hydrolase / 5-amino-6-(5-phospho-D-ribitylamino)uracil phosphatase: 105036728, 105051407; 5-amino-6-(5-phospho-D-ribitylamino)uracil phosphatase: 105054861.
5) New starting compound: D-Ribulose 5-phosphate => L-3,4-Dihydroxybutan-2-one 4-phosphate. D-Ribulose 5-phosphate <=> L-3,4-Dihydroxybutan-2-one 4-phosphate + Formate (R07281, EC 4.1.99.12). Catalysed by 3,4-dihydroxy 2-butanone 4-phosphate synthase / GTP cyclohydrolase II: 105045732, 105060549.
6) 5-Amino-6-(1-D-ribitylamino)uracil + L-3,4-Dihydroxybutan-2-one 4-phosphate => 6,7-Dimethyl-8-(D-ribityl)lumazine. 5-Amino-6-(1-D-ribitylamino)uracil + L-3,4-Dihydroxybutan-2-one 4-phosphate <=> 6,7-Dimethyl-8-(D-ribityl)lumazine + 2 H2O + Orthophosphate (R04457, EC 2.5.1.78). Catalysed by 6,7-dimethyl-8-ribityllumazine synthase: 105051526.
7) 6,7-Dimethyl-8-(D-ribityl)lumazine => Riboflavin. 2 6,7-Dimethyl-8-(D-ribityl)lumazine <=> Riboflavin + 5-Amino-6-(1-D-ribitylamino)uracil (R00066, EC 2.5.1.9). Catalysed by riboflavin synthase: 105047598.
8) Riboflavin => FMN. ATP + Riboflavin <=> ADP + FMN (R00549, EC 2.7.1.26). Catalysed by riboflavin kinase / FMN hydrolase: 105043940.
9) FMN => FAD. ATP + FMN <=> Diphosphate + FAD (R00161, EC 2.7.7.2). Catalysed by FAD synthetase: 105054111.

Further reactions
  FMN => Riboflavin. FMN + H2O <=> Riboflavin + Orthophosphate (R00548, EC 3.1.3.102, 3.1.3.2). Catalysed by tartrate-resistant acid phosphatase type 5: 105035349, 105056384, 105058676, 140856474; FMN hydrolase / 5-amino-6-(5-phospho-D-ribitylamino)uracil phosphatase: 105036728, 105051407; riboflavin kinase / FMN hydrolase: 105043940.
  FAD => FMN. FAD + H2O <=> AMP + FMN (R00160, EC 3.6.1.18, 3.6.1.9). Catalysed by ectonucleotide pyrophosphatase/phosphodiesterase family member 1/3: 105047967; ADP-ribose/FAD diphosphatase: 105055262, 105058872.
  Prenol => Dimethylallyl phosphate. Prenol + ATP <=> Dimethylallyl phosphate + ADP (R12897, EC 2.7.1.-). Catalysed by hydroxyethylthiazole kinase: 105055802.

This pathway is Riboflavin metabolism - Elaeis guineensis (African oil palm).
KEGG pathway egu00740
Class: Metabolism > Metabolism of cofactors and vitamins

Modules complete in this genome
  Riboflavin biosynthesis, plants and bacteria, GTP => riboflavin/FMN/FAD (M00125)
